A KEGG organism pathway
Organism: Mycolicibacterium sediminis (Prokaryotes > Bacteria > Actinomycetota > Mycolicibacterium)
The steps and any description are KEGG's general ones. This genome's genes are matched to them by orthology.

## Reaction sequence 1
1) 5-Phospho-alpha-D-ribose 1-diphosphate <=> 1-(5-Phospho-D-ribosyl)-ATP. 1-(5-Phospho-D-ribosyl)-ATP + Diphosphate <=> ATP + 5-Phospho-alpha-D-ribose 1-diphosphate (R01071, EC 2.4.2.17). Catalysed by ATP phosphoribosyltransferase: hisG (MSEDJ_45810).
2) 1-(5-Phospho-D-ribosyl)-ATP => Phosphoribosyl-AMP. 1-(5-Phospho-D-ribosyl)-ATP + H2O <=> Phosphoribosyl-AMP + Diphosphate (R04035, EC 3.6.1.31). Catalysed by phosphoribosyl-ATP pyrophosphohydrolase: hisE (MSEDJ_45820).
3) Phosphoribosyl-AMP => 5-(5-Phospho-D-ribosylaminoformimino)-1-(5-phosphoribosyl)-imidazole-4-carboxamide. Phosphoribosyl-AMP + H2O <=> 5-(5-Phospho-D-ribosylaminoformimino)-1-(5-phosphoribosyl)-imidazole-4-carboxamide (R04037, EC 3.5.4.19). Catalysed by phosphoribosyl-AMP cyclohydrolase: hisI (MSEDJ_39020).
4) 5-(5-Phospho-D-ribosylaminoformimino)-1-(5-phosphoribosyl)-imidazole-4-carboxamide <=> N-(5'-Phospho-D-1'-ribulosylformimino)-5-amino-1-(5''-phospho-D-ribosyl)-4-imidazolecarboxamide (R04640, EC 5.3.1.16). Catalysed by phosphoribosyl isomerase A: priA_2 (MSEDJ_38990).
5) N-(5'-Phospho-D-1'-ribulosylformimino)-5-amino-1-(5''-phospho-D-ribosyl)-4-imidazolecarboxamide => D-erythro-1-(Imidazol-4-yl)glycerol 3-phosphate. N-(5'-Phospho-D-1'-ribulosylformimino)-5-amino-1-(5''-phospho-D-ribosyl)-4-imidazolecarboxamide + L-Glutamine <=> D-erythro-1-(Imidazol-4-yl)glycerol 3-phosphate + 1-(5'-Phosphoribosyl)-5-amino-4-imidazolecarboxamide + L-Glutamate (R04558, EC 4.3.2.10). Catalysed by imidazole glycerol-phosphate synthase subunit HisF: hisF (MSEDJ_39010); imidazole glycerol-phosphate synthase subunit HisH: hisH (MSEDJ_38980).
6) D-erythro-1-(Imidazol-4-yl)glycerol 3-phosphate => 3-(Imidazol-4-yl)-2-oxopropyl phosphate. D-erythro-1-(Imidazol-4-yl)glycerol 3-phosphate <=> 3-(Imidazol-4-yl)-2-oxopropyl phosphate + H2O (R03457, EC 4.2.1.19). Catalysed by imidazoleglycerol-phosphate dehydratase: hisB (MSEDJ_38970).
7) 3-(Imidazol-4-yl)-2-oxopropyl phosphate <=> L-Histidinol phosphate. L-Histidinol phosphate + 2-Oxoglutarate <=> 3-(Imidazol-4-yl)-2-oxopropyl phosphate + L-Glutamate (R03243, EC 2.6.1.9). Catalysed by histidinol-phosphate aminotransferase: pat (MSEDJ_06030), hisC (MSEDJ_38960).
8) L-Histidinol phosphate => L-Histidinol. L-Histidinol phosphate + H2O <=> L-Histidinol + Orthophosphate (R03013, EC 3.1.3.15). Catalysed by histidinol-phosphatase: MSEDJ_29550.
9) L-Histidinol => L-Histidinal. L-Histidinol + NAD+ <=> L-Histidinal + NADH + H+ (R03012, EC 1.1.1.23). Catalysed by histidinol dehydrogenase: hisD_2 (MSEDJ_38950).
10) L-Histidinal => L-Histidine. L-Histidinal + H2O + NAD+ <=> L-Histidine + NADH + H+ (R01163, EC 1.1.1.23). Catalysed by histidinol dehydrogenase: hisD_2.

## Reaction sequence 2
1) L-Glutamate + L-Cysteine => gamma-L-Glutamyl-L-cysteine. ATP + L-Glutamate + L-Cysteine <=> ADP + Orthophosphate + gamma-L-Glutamyl-L-cysteine (R00894, EC 6.3.2.2). Catalysed by glutamate---cysteine ligase: egtA (MSEDJ_04780).
2) New starting compound: L-Histidine => Hercynine. L-Histidine + 3 S-Adenosyl-L-methionine + H+ <=> Hercynine + 3 S-Adenosyl-L-homocysteine (R01169, EC 2.1.1.44). Catalysed by L-histidine Nalpha-methyltransferase: egtD (MSEDJ_04750).
3) gamma-L-Glutamyl-L-cysteine + Hercynine => gamma-L-Glutamyl-S-(hercyn-2-yl)-L-cysteine S-oxide. Hercynine + gamma-L-Glutamyl-L-cysteine + Oxygen <=> gamma-L-Glutamyl-S-(hercyn-2-yl)-L-cysteine S-oxide + H2O (R11013, EC 1.14.99.50). Catalysed by gamma-glutamyl hercynylcysteine S-oxide synthase: egtB (MSEDJ_04770).
4) gamma-L-Glutamyl-S-(hercyn-2-yl)-L-cysteine S-oxide => S-(Hercyn-2-yl)-L-cysteine S-oxide. gamma-L-Glutamyl-S-(hercyn-2-yl)-L-cysteine S-oxide + H2O <=> S-(Hercyn-2-yl)-L-cysteine S-oxide + L-Glutamate (R11021, EC 3.5.1.118). Catalysed by gamma-glutamyl hercynylcysteine S-oxide hydrolase: egtC (MSEDJ_04760).
5) S-(Hercyn-2-yl)-L-cysteine S-oxide => Ergothioneine. S-(Hercyn-2-yl)-L-cysteine S-oxide + Reduced acceptor <=> Ergothioneine + Pyruvate + Ammonia + Acceptor (R11023, EC 4.4.1.36). Catalysed by hercynylcysteine S-oxide lyase: egtE (MSEDJ_04740).

## Further reactions
Imidazole-4-acetaldehyde => Imidazole-4-acetate. Imidazole-4-acetaldehyde + NAD+ + H2O <=> Imidazole-4-acetate + NADH + H+ (R04065, EC 1.2.1.3). Catalysed by aldehyde dehydrogenase (NAD+): MSEDJ_01130, MSEDJ_12400, MSEDJ_13960, MSEDJ_16030, MSEDJ_22740, MSEDJ_26840, MSEDJ_34410, MSEDJ_50350.
N-Methylhistamine => Methylimidazole acetaldehyde. N-Methylhistamine + H2O + Oxygen <=> Methylimidazole acetaldehyde + Ammonia + Hydrogen peroxide (R04674, EC 1.4.3.4). Catalysed by monoamine oxidase: MSEDJ_05520, MSEDJ_21740, MSEDJ_29100.

The pathway described above: Histidine metabolism - Mycolicibacterium sediminis
KEGG pathway msei00340
Class: Metabolism > Amino acid metabolism

## Modules complete in this genome
Histidine biosynthesis, PRPP => histidine (M00026)
Ergothioneine biosynthesis, bacteria, histidine => ergothioneine (M01062)
